S-adenosyl-L-methionine biosynthesis in Lactobacillus iners DSM 13335

Class: Amino-acid biosynthesis. Proteins placed by automatic annotation (unreviewed entries).

Sub-pathway: S-adenosyl-L-methionine from L-methionine
Step 1 of 1: methionine adenosyltransferase (EC 2.5.1.6). Genes: metK (HMPREF0520_0960, C8PCZ0)
  L-methionine + ATP + H2O = S-adenosyl-L-methionine + phosphate + diphosphate [RHEA:21080]
